Ribosome 50S subunit in Rhodopirellula baltica SH 1

Genome GCF_000196115.1 (Planctomycetota); 31 of 33 orthologous groups present.

- RplA, Ribosomal protein L1 (COG0081): RB_RS26705 (WP_007324457.1, 225 aa)
- RplB, Ribosomal protein L2 (COG0090): RB_RS15985 (WP_011121603.1, 286 aa)
- RplC, Ribosomal protein L3 (COG0087): RB_RS15970 (WP_011121602.1, 228 aa)
- RplD, Ribosomal protein L4 (COG0088): RB_RS15975 (WP_007326797.1, 222 aa)
- RplE, Ribosomal protein L5 (COG0094): RB_RS16030 (WP_173391575.1, 189 aa)
- RplF, Ribosomal protein L6P/L9E (COG0097): RB_RS16045 (WP_011121609.1, 181 aa)
- RplI, Ribosomal protein L9 (COG0359): RB_RS20355 (WP_011122533.1, 177 aa)
- RplJ, Ribosomal protein L10 (COG0244): RB_RS26710 (WP_007324458.1, 174 aa)
- RplK, Ribosomal protein L11 (COG0080): RB_RS16160 (WP_007324993.1, 141 aa)
- RplL, Ribosomal protein L7/L12 (COG0222): RB_RS26715 (WP_007324459.1, 138 aa)
- RplM, Ribosomal protein L13 (COG0102): RB_RS21635 (WP_007328021.1, 144 aa)
- RplN, Ribosomal protein L14 (COG0093): RB_RS16020 (WP_007326806.1, 122 aa)
- RplO, Ribosomal protein L15 (COG0200): RB_RS16060 (WP_007326814.1, 164 aa)
- RplP, Ribosomal protein L16/L10AE (COG0197): RB_RS16005 (WP_011121605.1, 138 aa)
- RplQ, Ribosomal protein L17 (COG0203): RB_RS26305 (WP_011123829.1, 210 aa)
- RplR, Ribosomal protein L18 (COG0256): RB_RS16050 (WP_007326812.1, 122 aa)
- RplS, Ribosomal protein L19 (COG0335): RB_RS26670 (WP_231846524.1, 112 aa)
- RplT, Ribosomal protein L20 (COG0292): RB_RS14520 (WP_007332030.1, 118 aa)
- RplU, Ribosomal protein L21 (COG0261): RB_RS20890 (WP_007325148.1, 104 aa)
- RplV, Ribosomal protein L22 (COG0091): RB_RS15995 (WP_011121604.1, 119 aa)
- RplW, Ribosomal protein L23 (COG0089): RB_RS15980 (WP_007326798.1, 107 aa)
- RplX, Ribosomal protein L24 (COG0198): RB_RS16025 (WP_007326807.1, 115 aa)
- RplY, Ribosomal protein L25 (general stress protein Ctc) (COG1825): RB_RS20375 (WP_007324826.1, 205 aa)
- RpmA, Ribosomal protein L27 (COG0211): RB_RS13855 (WP_007327901.1, 81 aa)
- RpmB, Ribosomal protein L28 (COG0227): RB_RS17085 (WP_007334954.1, 90 aa)
- RpmC, Ribosomal protein L29 (COG0255): RB_RS16010 (WP_007326804.1, 68 aa)
- RpmE, Ribosomal protein L31 (COG0254): RB_RS19025 (WP_007328932.1, 81 aa)
- RpmF, Ribosomal protein L32 (COG0333): RB_RS00660 (WP_007331836.1, 60 aa)
- RpmG, Ribosomal protein L33 (COG0267): RB_RS17825 (WP_007324504.1, 54 aa)
- RpmI, Ribosomal protein L35 (COG0291): RB_RS14525 (WP_007332031.1, 68 aa)
- RpmJ, Ribosomal protein L36 (COG0257): RB_RS13085 (WP_007327677.1, 50 aa)
Not found in this genome: RpmD (COG1841), RpmH (COG0230)
